Pathway: Linoleic acid metabolism - Nematolebias whitei (Rio pearlfish)
KEGG pathway nwh00591
Organism: Nematolebias whitei (Rio pearlfish) (Eukaryotes > Animals > Fishes > other Teleostei)
Genes are placed on KEGG's reference pathway by orthology. The organism may not use every step.
Class: Metabolism > Lipid metabolism

Reactions:
* Phosphatidylcholine => Linoleate. Phosphatidylcholine + H2O <=> 1-Acyl-sn-glycero-3-phosphocholine + Linoleate (R07064, EC 3.1.1.4). Catalysed by secretory phospholipase A2: pla2g12b (119411592), 119413622, 119413659, 119414106, 119414107, pla2g12a (119422649), 119422708, 119424353, pla2g3 (119424599); phospholipase B1, membrane-associated: plb1 (119427666); cytosolic phospholipase A2: pla2g4ab (119430441); calcium-independent phospholipase A2: pla2g6 (119422946); HRAS-like suppressor 3: 119408945, plaat1l (119429059).
* Linoleate => 9(10)-EpOME. Linoleate + Oxygen + NADPH + H+ <=> 9(10)-EpOME + NADP+ + H2O (R07055, EC 1.14.14.1). Catalysed by cytochrome P450 family 2 subfamily J: 119421487, 119430737; cytochrome P450 family 3 subfamily A: 119413204, 119422463, 119430470.
* Linoleate => 12(13)-EpOME. Linoleate + Oxygen + NADPH + H+ <=> 12(13)-EpOME + NADP+ + H2O (R07056, EC 1.14.14.1). Catalysed by cytochrome P450 family 2 subfamily J: 119421487, 119430737; cytochrome P450 family 3 subfamily A: 119413204, 119422463, 119430470.
